A KEGG organism pathway
Organism: Campylobacter novaezeelandiae (Prokaryotes > Bacteria > Campylobacterota > Campylobacter)
Genes are placed on KEGG's reference pathway by orthology. The organism may not use every step.
Only part of this genome's gene assignments is listed here.

## Genes
  flgA (CNZW441b_0931): flagellar basal body P-ring formation protein FlgA [K02386]
  flgB (CNZW441b_0977): flagellar basal-body rod protein FlgB [K02387]
  flgC (CNZW441b_0978): flagellar basal-body rod protein FlgC [K02388]
  flgD (CNZW441b_0042): flagellar basal-body rod modification protein FlgD [K02389]
  flgE (CNZW441b_0041): flagellar hook protein FlgE [K02390]
  flgE2 (CNZW441b_1488): flagellar hook protein FlgE [K02390]
  flgF (CNZW441b_0851): flagellar basal-body rod protein FlgF [K02391]
  flgG (CNZW441b_0850): flagellar basal-body rod protein FlgG [K02392]
  flgH (CNZW441b_0695): flagellar L-ring protein FlgH [K02393]
  flgI (CNZW441b_1000): flagellar P-ring protein FlgI [K02394]
  flgK (CNZW441b_0996): flagellar hook-associated protein 1 [K02396]
  flgL (CNZW441b_0838): flagellar hook-associated protein 3 FlgL [K02397]
  flhA (CNZW441b_0771): flagellar biosynthesis protein FlhA [K02400]
  flhB (CNZW441b_1343): flagellar biosynthesis protein FlhB [K02401]
  fliA (CNZW441b_0056): RNA polymerase sigma factor FliA [K02405]
  flaC (CNZW441b_0271): flagellin [K02406]
  flaB (CNZW441b_0384): flagellin [K02406]
  flaA (CNZW441b_0385): flagellin [K02406]
  fliD (CNZW441b_0961): flagellar hook-associated protein 2 [K02407]
  fliE (CNZW441b_0979): flagellar hook-basal body complex protein FliE [K02408]
  fliF (CNZW441b_1358): flagellar M-ring protein FliF [K02409]
  fliG (CNZW441b_1357): flagellar motor switch protein FliG [K02410]
  fliH (CNZW441b_1356): flagellar assembly protein FliH [K02411]
  fliI (CNZW441b_0726): flagellar export apparatus, cytoplasmic ATPase complex, FliI component [K02412; EC 7.4.2.8]
  fliKII (CNZW441b_0043): flagellar hook-length control protein FliK [K02414]
  fliL (CNZW441b_1288): flagellar protein FliL [K02415]
  fliM (CNZW441b_0055): flagellar motor switch protein FliM [K02416]
  fliY (CNZW441b_0054): flagellar motor switch protein FliN [K02417]
  fliN (CNZW441b_1333): flagellar motor switch protein FliN [K02417]
  fliP (CNZW441b_0565): flagellar biosynthesis protein FliP [K02419]
  fliQ (CNZW441b_0086): flagellar biosynthesis protein FliQ [K02420]
  fliR (CNZW441b_0548): flagellar biosynthesis protein FliR [K02421]
  fliS (CNZW441b_0960): flagellar secretion chaperone FliS [K02422]
  motA (CNZW441b_1341): chemotaxis protein MotA [K02556]
  motB (CNZW441b_1342): chemotaxis protein MotB [K02557]
  rpoD (CNZW441b_0852): RNA polymerase primary sigma factor [K03086]
  rpoN (CNZW441b_0911): RNA polymerase sigma-54 factor [K03092]
  flgP (CNZW441b_0799): outer membrane protein FlgP [K09860]
  flgQ (CNZW441b_0798): flagellar motility protein FlgQ [K24346]

This pathway is Flagellar assembly - Campylobacter novaezeelandiae.
KEGG pathway cnv02040
Class: Cellular Processes > Cell motility
